Aromatic amino acid biosynthesis in Pigmentibacter JX0631

Genome GCF_029873255.1 (Bdellovibrionota); 17 of 23 orthologous groups present.

- AroG1, 3-deoxy-D-arabino-heptulosonate 7-phosphate (DAHP) synthase (COG0722; EC 2.5.1.54): QEJ31_RS02170 (WP_280592152.1, 346 aa)
- AroG2, 3-deoxy-D-arabino-heptulosonate 7-phosphate (DAHP) synthase (COG3200; EC 2.5.1.54): QEJ31_RS13840 (WP_280591004.1, 411 aa), QEJ31_RS14140 (WP_280591095.1, 402 aa)
- AroB, 3-dehydroquinate synthetase (COG0337; EC 4.2.3.4): QEJ31_RS02150 (WP_280592148.1, 417 aa), QEJ31_RS08745 (WP_280589404.1, 374 aa)
- AroQ, 3-dehydroquinate dehydratase (COG0757; EC 4.2.1.10): QEJ31_RS10405 (WP_280589915.1, 161 aa)
- AroE, Shikimate 5-dehydrogenase (COG0169; EC 1.1.1.25): QEJ31_RS08280 (WP_280589283.1, 299 aa)
- AroK, Shikimate kinase (COG0703; EC 2.7.1.71): QEJ31_RS12020 (WP_280590435.1, 218 aa)
- AroA, 5-enolpyruvylshikimate-3-phosphate synthase (COG0128; EC 2.5.1.19): QEJ31_RS02160 (WP_280592150.1, 460 aa)
- AroC, Chorismate synthase (COG0082; EC 4.2.3.5): QEJ31_RS02155 (WP_280592149.1, 366 aa)
- PheA, Chorismate mutase (COG1605; EC 5.4.99.5): QEJ31_RS02180 (WP_280592154.1, 87 aa), QEJ31_RS06965 (WP_280593063.1, 134 aa)
- PheA2, Prephenate dehydratase (COG0077; EC 4.2.1.51): QEJ31_RS02175 (WP_280592153.1, 186 aa)
- TrpE, Anthranilate/para-aminobenzoate synthases component I (COG0147): QEJ31_RS09315 (WP_280589563.1, 450 aa), QEJ31_RS13835 (WP_280591003.1, 634 aa)
- PabA, Anthranilate/para-aminobenzoate synthase component II (glutamine amidotransferase) (COG0512): QEJ31_RS09310 (WP_280589562.1, 192 aa), QEJ31_RS13835 (WP_280591003.1, 634 aa)
- TrpD, Anthranilate phosphoribosyltransferase glycosyltransferase domain (COG0547; EC 2.4.2.18): QEJ31_RS03070 (WP_280592327.1, 342 aa), QEJ31_RS13830 (WP_280591002.1, 776 aa)
- TrpF, Phosphoribosylanthranilate isomerase (COG0135; EC 5.3.1.24): QEJ31_RS13830 (WP_280591002.1, 776 aa)
- TrpC, Indole-3-glycerol phosphate synthase (COG0134; EC 4.1.1.48): QEJ31_RS13830 (WP_280591002.1, 776 aa)
- TrpA, Tryptophan synthase alpha chain (COG0159; EC 4.2.1.20): QEJ31_RS13820 (WP_280591000.1, 244 aa)
- TrpB, Tryptophan synthase beta chain (COG0133; EC 4.2.1.20): QEJ31_RS13825 (WP_280591001.1, 385 aa)
Not found in this genome: AroGA (COG2876), AroD (COG0710), AroK2 (COG1685), AroH (COG4401), TyrA (COG0287), TrpB2 (COG1350)
